TRNA-queuosine biosynthesis in Brevibacillus laterosporus

Class: tRNA modification. Proteins placed by automatic annotation (unreviewed entries).

Member: preQ1 synthase (EC 1.7.1.13). Genes: queF (EEL30_09550, A0A502J3Y4)
  7-aminomethyl-7-carbaguanine + 2 NADP(+) = 7-cyano-7-carbaguanine + 2 NADPH + 3 H(+) [RHEA:13409]
Member: tRNA-guanosine(34) preQ1 transglycosylase (EC 2.4.2.29). Genes: tgt (EEL30_12875, A0A502IG65)
  7-aminomethyl-7-carbaguanine + guanosine(34) in tRNA = 7-aminomethyl-7-carbaguanosine(34) in tRNA + guanine [RHEA:24104]
Member: S-adenosylmethionine:tRNA ribosyltransferase-isomerase (EC 2.4.99.17). Genes: queA (EEL30_12870, A0A518V7Z8)
  7-aminomethyl-7-carbaguanosine(34) in tRNA + S-adenosyl-L-methionine = epoxyqueuosine(34) in tRNA + adenine + L-methionine + 2 H(+) [RHEA:32155]
Member: epoxyqueuosine reductase (EC 1.17.99.6). Genes: queG (EEL30_10265, A0A518V6S1)
  epoxyqueuosine(34) in tRNA + AH2 = queuosine(34) in tRNA + A + H2O [RHEA:32159]
